Paraburkholderia_fungorum_MAG_03_testmultiplegenomes (TheMEMOLab/SalmonMicrobialGenomeAtlas_SMGA): Valine, leucine and isoleucine degradation
Organism: Paraburkholderia fungorum
13 reactions and 39 genes.
The model file names no subsystems; reactions are grouped by the subsystem or pathway that their identifiers have in BiGG, VMH, KEGG or MetaCyc, so a group may be only a fragment of its pathway.

1. Methylmalonyl CoA CoA carbonylmutase (R_rxn00602), EC 5.4.99.2
   Succinyl-CoA => mmcoa_R  (cytosol)
   Genes: Paraburkholderia_fungorum_MAG_03__testmultiplegenomes.RAST.CDS.595

2. acetyl CoA propanoyl CoA 2 C acetyltransferase (R_rxn00676), EC 2.3.1.16, 2.3.1.9
   Acetyl-CoA + Propanoyl-CoA <=> CoA + 2-Methyl-3-acetoacetyl-CoA  (cytosol)
   Genes: (Paraburkholderia_fungorum_MAG_03__testmultiplegenomes.RAST.CDS.2265 or Paraburkholderia_fungorum_MAG_03__testmultiplegenomes.RAST.CDS.937 or Paraburkholderia_fungorum_MAG_03__testmultiplegenomes.RAST.CDS.1158 or Paraburkholderia_fungorum_MAG_03__testmultiplegenomes.RAST.CDS.4218 or Paraburkholderia_fungorum_MAG_03__testmultiplegenomes.RAST.CDS.4186 or Paraburkholderia_fungorum_MAG_03__testmultiplegenomes.RAST.CDS.1152 or Paraburkholderia_fungorum_MAG_03__testmultiplegenomes.RAST.CDS.4141 or Paraburkholderia_fungorum_MAG_03__testmultiplegenomes.RAST.CDS.5878 or Paraburkholderia_fungorum_MAG_03__testmultiplegenomes.RAST.CDS.1159 or Paraburkholderia_fungorum_MAG_03__testmultiplegenomes.RAST.CDS.5050) or Paraburkholderia_fungorum_MAG_03__testmultiplegenomes.RAST.CDS.879

3. 2S 3S 3 hydroxy 2 methylbutanoyl CoA NAD plus oxidoreductase (R_rxn02933), EC 1.1.1.178, 1.1.1.35
   NAD+ + (S)-3-Hydroxy-2-methylbutyryl-CoA <=> H+ + NADH + 2-Methyl-3-acetoacetyl-CoA  (cytosol)
   Genes: Paraburkholderia_fungorum_MAG_03__testmultiplegenomes.RAST.CDS.4217 or Paraburkholderia_fungorum_MAG_03__testmultiplegenomes.RAST.CDS.2019 or Paraburkholderia_fungorum_MAG_03__testmultiplegenomes.RAST.CDS.5311 or Paraburkholderia_fungorum_MAG_03__testmultiplegenomes.RAST.CDS.726 or Paraburkholderia_fungorum_MAG_03__testmultiplegenomes.RAST.CDS.1382

4. L Leucine 2 oxoglutarate aminotransferase (R_rxn00806), EC 2.6.1.42, 2.6.1.6, 2.6.1.67
   2-Oxoglutarate + L-Leucine <=> L-Glutamate + 4-Methyl-2-oxopentanoate  (cytosol)
   Genes: Paraburkholderia_fungorum_MAG_03__testmultiplegenomes.RAST.CDS.4625

5. L Valine 2 oxoglutarate aminotransferase (R_rxn00903), EC 2.6.1.42, 2.6.1.6
   2-Oxoglutarate + L-Valine <=> L-Glutamate + 3-Methyl-2-oxobutanoate  (cytosol)
   Genes: Paraburkholderia_fungorum_MAG_03__testmultiplegenomes.RAST.CDS.4625

6. L Isoleucine 2 oxoglutarate aminotransferase (R_rxn01575), EC 2.6.1.42
   2-Oxoglutarate + L-Isoleucine <=> L-Glutamate + (S)-3-Methyl-2-oxopentanoate  (cytosol)
   Genes: Paraburkholderia_fungorum_MAG_03__testmultiplegenomes.RAST.CDS.4625

7. S 3 Hydroxy 3 methylglutaryl CoA hydro lyase trans 3 methylglutaconyl CoA forming (R_rxn01504), EC 4.2.1.18
   Hydroxymethylglutaryl CoA <=> H2O + 3-Methylglutaconyl-CoA  (cytosol)
   Genes: Paraburkholderia_fungorum_MAG_03__testmultiplegenomes.RAST.CDS.2585 or Paraburkholderia_fungorum_MAG_03__testmultiplegenomes.RAST.CDS.6062

8. 3 methylbutanoyl CoA acceptor 2 3 oxidoreductase (R_rxn02866), EC 1.3.8.4, 1.3.99.10, 1.3.99.3
   FADH2 + 3-Methylbut-2-enoyl-CoA => H+ + FAD + Isovaleryl-CoA  (cytosol)
   Genes: Paraburkholderia_fungorum_MAG_03__testmultiplegenomes.RAST.CDS.2587

9. 3 Methylcrotonoyl CoA carbon dioxide ligase ADP forming (R_rxn02889), EC 6.4.1.4
   ATP + Bicarbonate + 3-Methylbut-2-enoyl-CoA => H+ + ADP + Phosphate + 3-Methylglutaconyl-CoA  (cytosol)
   Genes: Paraburkholderia_fungorum_MAG_03__testmultiplegenomes.RAST.CDS.2584 or Paraburkholderia_fungorum_MAG_03__testmultiplegenomes.RAST.CDS.2586

10. L Alanine 3 oxopropanoate aminotransferase (R_rxn02925), EC 2.6.1.18
   L-Alanine + 2-Methyl-3-oxopropanoate <=> Pyruvate + 3aib_L  (cytosol)
   Genes: Paraburkholderia_fungorum_MAG_03__testmultiplegenomes.RAST.CDS.6372 or Paraburkholderia_fungorum_MAG_03__testmultiplegenomes.RAST.CDS.3844 or Paraburkholderia_fungorum_MAG_03__testmultiplegenomes.RAST.CDS.359

11. 2S 3S 3 Hydroxy 2 methylbutanoyl CoA hydro liase (R_rxn02934), EC 4.2.1.17
   (S)-3-Hydroxy-2-methylbutyryl-CoA <=> H2O + Trans-2-Methylbut-2-enoyl-CoA  (cytosol)
   Genes: Paraburkholderia_fungorum_MAG_03__testmultiplegenomes.RAST.CDS.670 or Paraburkholderia_fungorum_MAG_03__testmultiplegenomes.RAST.CDS.4095 or Paraburkholderia_fungorum_MAG_03__testmultiplegenomes.RAST.CDS.5308 or Paraburkholderia_fungorum_MAG_03__testmultiplegenomes.RAST.CDS.1382 or Paraburkholderia_fungorum_MAG_03__testmultiplegenomes.RAST.CDS.5027 or Paraburkholderia_fungorum_MAG_03__testmultiplegenomes.RAST.CDS.6063 or Paraburkholderia_fungorum_MAG_03__testmultiplegenomes.RAST.CDS.3706 or Paraburkholderia_fungorum_MAG_03__testmultiplegenomes.RAST.CDS.1179 or Paraburkholderia_fungorum_MAG_03__testmultiplegenomes.RAST.CDS.4247 or Paraburkholderia_fungorum_MAG_03__testmultiplegenomes.RAST.CDS.4232 or Paraburkholderia_fungorum_MAG_03__testmultiplegenomes.RAST.CDS.5258 or Paraburkholderia_fungorum_MAG_03__testmultiplegenomes.RAST.CDS.878 or Paraburkholderia_fungorum_MAG_03__testmultiplegenomes.RAST.CDS.1163 or Paraburkholderia_fungorum_MAG_03__testmultiplegenomes.RAST.CDS.2019

12. S 3 Hydroxyisobutyryl CoA hydro lyase (R_rxn02949), EC 4.2.1.17
   H2O + 2-Methylprop-2-enoyl-CoA <=> (S)-3-Hydroxyisobutyryl-CoA  (cytosol)
   Genes: Paraburkholderia_fungorum_MAG_03__testmultiplegenomes.RAST.CDS.670 or Paraburkholderia_fungorum_MAG_03__testmultiplegenomes.RAST.CDS.1382 or Paraburkholderia_fungorum_MAG_03__testmultiplegenomes.RAST.CDS.4095 or Paraburkholderia_fungorum_MAG_03__testmultiplegenomes.RAST.CDS.5308 or Paraburkholderia_fungorum_MAG_03__testmultiplegenomes.RAST.CDS.5027 or Paraburkholderia_fungorum_MAG_03__testmultiplegenomes.RAST.CDS.6063 or Paraburkholderia_fungorum_MAG_03__testmultiplegenomes.RAST.CDS.3706 or Paraburkholderia_fungorum_MAG_03__testmultiplegenomes.RAST.CDS.1179 or Paraburkholderia_fungorum_MAG_03__testmultiplegenomes.RAST.CDS.4232 or Paraburkholderia_fungorum_MAG_03__testmultiplegenomes.RAST.CDS.5258 or Paraburkholderia_fungorum_MAG_03__testmultiplegenomes.RAST.CDS.4247 or Paraburkholderia_fungorum_MAG_03__testmultiplegenomes.RAST.CDS.1163 or Paraburkholderia_fungorum_MAG_03__testmultiplegenomes.RAST.CDS.878 or Paraburkholderia_fungorum_MAG_03__testmultiplegenomes.RAST.CDS.2019

13. S 3 Hydroxyisobutyryl CoA hydrolase (R_rxn03433), EC 3.1.2.4
   H2O + (S)-3-Hydroxyisobutyryl-CoA => H+ + CoA + 3-Hydroxy-2-methylpropanoate  (cytosol)
   Genes: Paraburkholderia_fungorum_MAG_03__testmultiplegenomes.RAST.CDS.2469

Genes: Paraburkholderia_fungorum_MAG_03__testmultiplegenomes.RAST.CDS.595, Paraburkholderia_fungorum_MAG_03__testmultiplegenomes.RAST.CDS.2265, Paraburkholderia_fungorum_MAG_03__testmultiplegenomes.RAST.CDS.937, Paraburkholderia_fungorum_MAG_03__testmultiplegenomes.RAST.CDS.1158, Paraburkholderia_fungorum_MAG_03__testmultiplegenomes.RAST.CDS.4218, Paraburkholderia_fungorum_MAG_03__testmultiplegenomes.RAST.CDS.4186, Paraburkholderia_fungorum_MAG_03__testmultiplegenomes.RAST.CDS.1152, Paraburkholderia_fungorum_MAG_03__testmultiplegenomes.RAST.CDS.4141, Paraburkholderia_fungorum_MAG_03__testmultiplegenomes.RAST.CDS.5878, Paraburkholderia_fungorum_MAG_03__testmultiplegenomes.RAST.CDS.1159, Paraburkholderia_fungorum_MAG_03__testmultiplegenomes.RAST.CDS.5050, Paraburkholderia_fungorum_MAG_03__testmultiplegenomes.RAST.CDS.879, Paraburkholderia_fungorum_MAG_03__testmultiplegenomes.RAST.CDS.4625, Paraburkholderia_fungorum_MAG_03__testmultiplegenomes.RAST.CDS.2585, Paraburkholderia_fungorum_MAG_03__testmultiplegenomes.RAST.CDS.6062, Paraburkholderia_fungorum_MAG_03__testmultiplegenomes.RAST.CDS.2587, Paraburkholderia_fungorum_MAG_03__testmultiplegenomes.RAST.CDS.2584, Paraburkholderia_fungorum_MAG_03__testmultiplegenomes.RAST.CDS.2586, Paraburkholderia_fungorum_MAG_03__testmultiplegenomes.RAST.CDS.6372, Paraburkholderia_fungorum_MAG_03__testmultiplegenomes.RAST.CDS.3844, Paraburkholderia_fungorum_MAG_03__testmultiplegenomes.RAST.CDS.359, Paraburkholderia_fungorum_MAG_03__testmultiplegenomes.RAST.CDS.4217, Paraburkholderia_fungorum_MAG_03__testmultiplegenomes.RAST.CDS.2019, Paraburkholderia_fungorum_MAG_03__testmultiplegenomes.RAST.CDS.5311, Paraburkholderia_fungorum_MAG_03__testmultiplegenomes.RAST.CDS.726, Paraburkholderia_fungorum_MAG_03__testmultiplegenomes.RAST.CDS.1382, Paraburkholderia_fungorum_MAG_03__testmultiplegenomes.RAST.CDS.670, Paraburkholderia_fungorum_MAG_03__testmultiplegenomes.RAST.CDS.4095, Paraburkholderia_fungorum_MAG_03__testmultiplegenomes.RAST.CDS.5308, Paraburkholderia_fungorum_MAG_03__testmultiplegenomes.RAST.CDS.5027, Paraburkholderia_fungorum_MAG_03__testmultiplegenomes.RAST.CDS.6063, Paraburkholderia_fungorum_MAG_03__testmultiplegenomes.RAST.CDS.3706, Paraburkholderia_fungorum_MAG_03__testmultiplegenomes.RAST.CDS.1179, Paraburkholderia_fungorum_MAG_03__testmultiplegenomes.RAST.CDS.4247, Paraburkholderia_fungorum_MAG_03__testmultiplegenomes.RAST.CDS.4232, Paraburkholderia_fungorum_MAG_03__testmultiplegenomes.RAST.CDS.5258, Paraburkholderia_fungorum_MAG_03__testmultiplegenomes.RAST.CDS.878, Paraburkholderia_fungorum_MAG_03__testmultiplegenomes.RAST.CDS.1163, Paraburkholderia_fungorum_MAG_03__testmultiplegenomes.RAST.CDS.2469